A KEGG organism pathway
Organism: Solenopsis invicta (red fire ant) (Eukaryotes > Animals > Insects > Hymenoptera)
The steps and any description are KEGG's general ones. This genome's genes are matched to them by orthology.

Reaction sequence 1
1. Acetyl-CoA + Oxaloacetate <=> Citrate. Citrate + CoA <=> Acetyl-CoA + H2O + Oxaloacetate (R00351, EC 2.3.3.1). Catalysed by citrate synthase: 105199139, kdn (105204538).
2. Citrate <=> Isocitrate. Citrate <=> cis-Aconitate + H2O (R01325, EC 4.2.1.3). Catalysed by aconitate hydratase: 105199309, 105203243. Then: Isocitrate <=> cis-Aconitate + H2O (R01900, EC 4.2.1.3). Catalysed by aconitate hydratase: 105199309, 105203243. Alternatively: Citrate <=> Isocitrate (R01324, EC 4.2.1.3). Catalysed by aconitate hydratase: 105199309, 105203243.
3. Isocitrate => 2-Oxoglutarate. Isocitrate + NADP+ <=> Oxalosuccinate + NADPH + H+ (R01899, EC 1.1.1.42). Catalysed by isocitrate dehydrogenase: Idh (105193541). Then: Oxalosuccinate <=> 2-Oxoglutarate + CO2 (R00268, EC 1.1.1.42). Catalysed by isocitrate dehydrogenase: Idh. Alternatively: Isocitrate + NADP+ <=> 2-Oxoglutarate + CO2 + NADPH + H+ (R00267, EC 1.1.1.42). Catalysed by isocitrate dehydrogenase: Idh. Alternatively: Isocitrate + NAD+ <=> 2-Oxoglutarate + CO2 + NADH + H+ (R00709, EC 1.1.1.41). Catalysed by isocitrate dehydrogenase (NAD+): Idh3b (105197058), Idh3g (105197396), Idh3a (105207663).
4. 2-Oxoglutarate + Enzyme N6-(lipoyl)lysine => [Dihydrolipoyllysine-residue succinyltransferase] S-succinyldihydrolipoyllysine. 2-Oxoglutarate + Thiamin diphosphate <=> 3-Carboxy-1-hydroxypropyl-ThPP + CO2 (R00621, EC 1.2.4.2). Catalysed by 2-oxoglutarate dehydrogenase E1 component: 105200498, Nc73EF (105202660). Then: 3-Carboxy-1-hydroxypropyl-ThPP + Enzyme N6-(lipoyl)lysine <=> [Dihydrolipoyllysine-residue succinyltransferase] S-succinyldihydrolipoyllysine + Thiamin diphosphate (R03316, EC 1.2.4.2). Catalysed by 2-oxoglutarate dehydrogenase E1 component: 105200498, Nc73EF. Alternatively: 2-Oxoglutarate + Enzyme N6-(lipoyl)lysine <=> [Dihydrolipoyllysine-residue succinyltransferase] S-succinyldihydrolipoyllysine + CO2 (R01700, EC 1.2.4.2). Catalysed by 2-oxoglutarate dehydrogenase E1 component: 105200498, Nc73EF.
5. [Dihydrolipoyllysine-residue succinyltransferase] S-succinyldihydrolipoyllysine <=> Succinyl-CoA + Enzyme N6-(dihydrolipoyl)lysine. Succinyl-CoA + Enzyme N6-(dihydrolipoyl)lysine <=> CoA + [Dihydrolipoyllysine-residue succinyltransferase] S-succinyldihydrolipoyllysine (R02570, EC 2.3.1.61). Catalysed by 2-oxoglutarate dehydrogenase E2 component (dihydrolipoamide succinyltransferase): 105196301.
6. Enzyme N6-(dihydrolipoyl)lysine <=> Enzyme N6-(lipoyl)lysine. Enzyme N6-(dihydrolipoyl)lysine + NAD+ <=> Enzyme N6-(lipoyl)lysine + NADH + H+ (R07618, EC 1.8.1.4). Catalysed by dihydrolipoyl dehydrogenase: 105198927.
7. Succinyl-CoA <=> Succinate. GTP + Succinate + CoA <=> GDP + Orthophosphate + Succinyl-CoA (R00432, EC 6.2.1.4). Catalysed by succinyl-CoA synthetase alpha subunit: Scsalpha1 (105201133); succinyl-CoA synthetase beta subunit: ScsbetaA (105199200). Alternatively: ITP + Succinate + CoA <=> IDP + Orthophosphate + Succinyl-CoA (R00727, EC 6.2.1.4). Catalysed by succinyl-CoA synthetase alpha subunit: Scsalpha1; succinyl-CoA synthetase beta subunit: ScsbetaA.
8. Succinate <=> Fumarate. Quinone + Succinate <=> Hydroquinone + Fumarate (R02164, EC 1.3.5.1). Catalysed by succinate dehydrogenase (ubiquinone) flavoprotein subunit: SdhA (105195992), 105196038; succinate dehydrogenase (ubiquinone) iron-sulfur subunit: 105195434, SdhB (105200227), 113005339, 120359296; succinate dehydrogenase (ubiquinone) cytochrome b560 subunit: 105196867; succinate dehydrogenase (ubiquinone) membrane anchor subunit: SdhD (105203611).
9. Fumarate <=> (S)-Malate. (S)-Malate <=> Fumarate + H2O (R01082, EC 4.2.1.2). Catalysed by fumarate hydratase, class II: 105194402.
10. (S)-Malate <=> Oxaloacetate. (S)-Malate + NAD+ <=> Oxaloacetate + NADH + H+ (R00342, EC 1.1.1.37). Catalysed by malate dehydrogenase: Mdh1 (105204759); malate dehydrogenase: Mdh2 (105197882), 105202316.

Reaction sequence 2
1. Pyruvate + Thiamin diphosphate => 2-(alpha-Hydroxyethyl)thiamine diphosphate. Pyruvate + Thiamin diphosphate <=> 2-(alpha-Hydroxyethyl)thiamine diphosphate + CO2 (R00014, EC 1.2.4.1). Catalysed by pyruvate dehydrogenase E1 component subunit alpha: 105204834, 105205527; pyruvate dehydrogenase E1 component subunit beta: 105198508, Pdhb (105203272).
2. 2-(alpha-Hydroxyethyl)thiamine diphosphate + Enzyme N6-(lipoyl)lysine <=> [Dihydrolipoyllysine-residue acetyltransferase] S-acetyldihydrolipoyllysine + Thiamin diphosphate (R03270, EC 1.2.4.1). Catalysed by pyruvate dehydrogenase E1 component subunit alpha: 105204834, 105205527; pyruvate dehydrogenase E1 component subunit beta: 105198508, Pdhb.
3. [Dihydrolipoyllysine-residue acetyltransferase] S-acetyldihydrolipoyllysine <=> Acetyl-CoA + Enzyme N6-(dihydrolipoyl)lysine. Acetyl-CoA + Enzyme N6-(dihydrolipoyl)lysine <=> CoA + [Dihydrolipoyllysine-residue acetyltransferase] S-acetyldihydrolipoyllysine (R02569, EC 2.3.1.12). Catalysed by pyruvate dehydrogenase E2 component (dihydrolipoyllysine-residue acetyltransferase): muc (105197159), 105199040.
* Alternative to steps 1-3: Pyruvate => Acetyl-CoA. Pyruvate + CoA + NAD+ <=> Acetyl-CoA + CO2 + NADH + H+ (R00209, EC 1.2.1.104). Catalysed by pyruvate dehydrogenase E1 component subunit alpha: 105204834, 105205527; pyruvate dehydrogenase E1 component subunit beta: 105198508, Pdhb; dihydrolipoyl dehydrogenase: 105198927; pyruvate dehydrogenase E2 component (dihydrolipoyllysine-residue acetyltransferase): muc, 105199040.
4. Enzyme N6-(dihydrolipoyl)lysine <=> Enzyme N6-(lipoyl)lysine. Reaction R07618 (105198927), as in step 6 of reaction sequence 1.

Further reactions
* Acetyl-CoA + Oxaloacetate <=> Citrate. ATP + Citrate + CoA <=> ADP + Orthophosphate + Acetyl-CoA + Oxaloacetate (R00352, EC 2.3.3.8). Catalysed by ATP citrate (pro-S)-lyase: ATPCL (105207846).
* Oxaloacetate => Phosphoenolpyruvate. GTP + Oxaloacetate <=> GDP + Phosphoenolpyruvate + CO2 (R00431, EC 4.1.1.32). Catalysed by phosphoenolpyruvate carboxykinase (GTP): 105192993.
* Oxaloacetate => Phosphoenolpyruvate. ITP + Oxaloacetate <=> IDP + Phosphoenolpyruvate + CO2 (R00726, EC 4.1.1.32). Catalysed by phosphoenolpyruvate carboxykinase (GTP): 105192993.
* Pyruvate => Oxaloacetate. ATP + Pyruvate + HCO3- <=> ADP + Orthophosphate + Oxaloacetate (R00344, EC 6.4.1.1). Catalysed by pyruvate carboxylase: PCB (105192780).

This pathway is Citrate cycle (TCA cycle) - Solenopsis invicta (red fire ant).
KEGG pathway soc00020
Class: Metabolism > Carbohydrate metabolism

Modules complete in this genome
* Citrate cycle, first carbon oxidation, oxaloacetate => 2-oxoglutarate (M00010)
* Citrate cycle, second carbon oxidation, 2-oxoglutarate => oxaloacetate (M00011)
* Gluconeogenesis, oxaloacetate => fructose-6P (M00003)
* Citrate cycle (TCA cycle, Krebs cycle) (M00009)
* Pyruvate oxidation, pyruvate => acetyl-CoA (M00307)
